# Amino sugar and nucleotide sugar metabolism - Sphingomonas paeninsulae
KEGG pathway spha00520
Organism: Sphingomonas paeninsulae (Prokaryotes > Bacteria > Alphaproteobacteria > Sphingomonas)
Derived from the reference map by orthology, which does not show that the pathway is active here.
Class: Metabolism > Glycan biosynthesis and metabolism

UDP-MurNAc biosynthesis, Fru-6P => UDP-MurNAc (module M00995, complete in this genome):
1. D-Fructose 6-phosphate => D-Glucosamine 6-phosphate. L-Glutamine + D-Fructose 6-phosphate <=> L-Glutamate + D-Glucosamine 6-phosphate (R00768, EC 2.6.1.16). Catalysed by glutamine---fructose-6-phosphate transaminase (isomerizing): glmS (D3Y57_17315).
2. D-Glucosamine 6-phosphate <=> alpha-D-Glucosamine 1-phosphate. alpha-D-Glucosamine 1-phosphate <=> D-Glucosamine 6-phosphate (R02060, EC 5.4.2.10). Catalysed by phosphoglucosamine mutase: D3Y57_07190.
3. alpha-D-Glucosamine 1-phosphate => N-Acetyl-alpha-D-glucosamine 1-phosphate. Acetyl-CoA + alpha-D-Glucosamine 1-phosphate <=> CoA + N-Acetyl-alpha-D-glucosamine 1-phosphate (R05332, EC 2.3.1.157). Catalysed by bifunctional UDP-N-acetylglucosamine pyrophosphorylase / glucosamine-1-phosphate N-acetyltransferase: glmU (D3Y57_17310).
4. N-Acetyl-alpha-D-glucosamine 1-phosphate => UDP-N-acetyl-alpha-D-glucosamine. UTP + N-Acetyl-alpha-D-glucosamine 1-phosphate <=> Diphosphate + UDP-N-acetyl-alpha-D-glucosamine (R00416, EC 2.7.7.23). Catalysed by bifunctional UDP-N-acetylglucosamine pyrophosphorylase / glucosamine-1-phosphate N-acetyltransferase: glmU.
5. UDP-N-acetyl-alpha-D-glucosamine => UDP-N-acetyl-3-(1-carboxyvinyl)-D-glucosamine. Phosphoenolpyruvate + UDP-N-acetyl-alpha-D-glucosamine <=> UDP-N-acetyl-3-(1-carboxyvinyl)-D-glucosamine + Orthophosphate (R00660, EC 2.5.1.7). Catalysed by UDP-N-acetylglucosamine 1-carboxyvinyltransferase: murA (D3Y57_13990).
6. UDP-N-acetyl-3-(1-carboxyvinyl)-D-glucosamine => UDP-N-acetylmuramate. UDP-N-acetylmuramate + NAD+ <=> UDP-N-acetyl-3-(1-carboxyvinyl)-D-glucosamine + NADH + H+ (R03191, EC 1.3.1.98). Catalysed by UDP-N-acetylmuramate dehydrogenase: murB (D3Y57_15980). Alternatively: UDP-N-acetylmuramate + NADP+ <=> UDP-N-acetyl-3-(1-carboxyvinyl)-D-glucosamine + NADPH + H+ (R03192, EC 1.3.1.98). Catalysed by UDP-N-acetylmuramate dehydrogenase: murB.

UDP-Glc biosynthesis, Glc => UDP-Glc (module M00549, partly present):
1. alpha-D-Glucose => alpha-D-Glucose 6-phosphate. ATP + alpha-D-Glucose <=> ADP + alpha-D-Glucose 6-phosphate (R01786, EC 2.7.1.2). Catalysed by glucokinase: glk (D3Y57_16700).
2. alpha-D-Glucose 6-phosphate <=> D-Glucose 1-phosphate. Reaction R00959. No gene is listed for this step.
3. D-Glucose 1-phosphate <=> UDP-glucose. UTP + D-Glucose 1-phosphate <=> Diphosphate + UDP-glucose (R00289, EC 2.7.7.9). Catalysed by UTP--glucose-1-phosphate uridylyltransferase: galU (D3Y57_11355).

UDP-MurNAc biosynthesis, anhMurNAc => UDP-MurNAc (module M00996, partly present):
1. 1,6-Anhydro-N-acetyl-beta-muramate => N-Acetylmuramic acid 6-phosphate. ATP + 1,6-Anhydro-N-acetyl-beta-muramate + H2O <=> ADP + N-Acetylmuramic acid 6-phosphate (R12755, EC 2.7.1.170). Catalysed by anhydro-N-acetylmuramic acid kinase: D3Y57_05780.
2. N-Acetylmuramic acid 6-phosphate => N-Acetylmuramate. Reaction R11785. No gene is listed for this step.
3. N-Acetylmuramate => N-Acetylmuramic acid alpha-1-phosphate. N-Acetylmuramate + ATP <=> N-Acetylmuramic acid alpha-1-phosphate + ADP (R11024, EC 2.7.1.221). Catalysed by N-acetylmuramate 1-kinase: D3Y57_05630.
4. N-Acetylmuramic acid alpha-1-phosphate => UDP-N-acetylmuramate. Reaction R11025. No gene is listed for this step.

GDP-Man biosynthesis, Fru-6P => GDP-Man (module M01000, partly present):
1. D-Fructose 6-phosphate <=> D-Mannose 6-phosphate. D-Mannose 6-phosphate <=> D-Fructose 6-phosphate (R00772, EC 5.3.1.8). Catalysed by mannose-6-phosphate isomerase: D3Y57_00045, D3Y57_16135.
2. D-Mannose 6-phosphate <=> D-Mannose 1-phosphate. Reaction R01818. No gene is listed for this step.
3. D-Mannose 1-phosphate <=> GDP-mannose. GTP + D-Mannose 1-phosphate <=> Diphosphate + GDP-mannose (R00885, EC 2.7.7.13). Catalysed by mannose-1-phosphate guanylyltransferase: D3Y57_14450.

Further reactions:
UDP-glucose => UDP-glucuronate. UDP-glucose + H2O + 2 NAD+ <=> UDP-glucuronate + 2 NADH + 2 H+ (R00286, EC 1.1.1.22). Catalysed by UDPglucose 6-dehydrogenase: D3Y57_08025.
UDP-glucose <=> UDP-alpha-D-galactose (R00291, EC 5.1.3.2). Catalysed by UDP-glucose 4-epimerase: galE (D3Y57_10305).
UDP-N-acetyl-alpha-D-glucosamine <=> UDP-N-acetyl-D-mannosamine (R00420, EC 5.1.3.14). Catalysed by UDP-N-acetylglucosamine 2-epimerase (non-hydrolysing): D3Y57_07240.
N-Acetyl-D-glucosamine => N-Acetyl-alpha-D-glucosamine 1-phosphate. N-Acetyl-D-glucosamine + ATP <=> N-Acetyl-alpha-D-glucosamine 1-phosphate + ADP (R08968, EC 2.7.1.162, 2.7.1.-). Catalysed by N-acetylmuramate 1-kinase: D3Y57_05630.
alpha-D-Glucose 6-phosphate <=> beta-D-Fructose 6-phosphate (R02740, EC 5.3.1.9). Catalysed by glucose-6-phosphate isomerase: D3Y57_01590.
alpha-D-Glucose 6-phosphate <=> D-Fructose 6-phosphate (R13199, EC 5.3.1.9). Catalysed by glucose-6-phosphate isomerase: D3Y57_01590.
D-Glucose 1-phosphate => dTDP-glucose. dTTP + D-Glucose 1-phosphate <=> Diphosphate + dTDP-glucose (R02328, EC 2.7.7.24). Catalysed by glucose-1-phosphate thymidylyltransferase: rfbA (D3Y57_09900).
D-Mannose => D-Mannose 6-phosphate. Protein N(pi)-phospho-L-histidine + D-Mannose <=> Protein histidine + D-Mannose 6-phosphate (R02630, EC 2.7.1.191). Catalysed by mannose PTS system EIIA component: D3Y57_18280.

Modules complete in this genome:
UDP-GlcNAc biosynthesis, prokaryotes, Fru-6P => UDP-GlcNAc (M00909)
UDP-MurNAc biosynthesis, Fru-6P => UDP-MurNAc (M00995)
